Histidine metabolism in Bacteroides neonati MS4
Subsystem of AGORA2 Bacteroides neonati MS4, a genome-scale metabolic model of Bacteroides neonati MS4, version 2.01. It holds 14 reactions and 13 genes.

- ATP + 5-Phospho-alpha-D-ribose 1-diphosphate -> Diphosphate + 1-(5-Phosphoribosyl)-ATP in the cytosol. ATP phosphoribosyltransferase (EC 2.4.2.17), encoded by TY03_RS05415.
- Water + 1-(5-Phosphoribosyl)-ATP -> proton + Diphosphate + 1-(5-Phosphoribosyl)-AMP in the cytosol. phosphoribosyl-ATP pyrophosphatase (EC 3.6.1.31), encoded by TY03_RS17680 and TY03_RS17680.
- Water + 1-(5-Phosphoribosyl)-AMP -> 1-(5-Phosphoribosyl)-5-[(5-phosphoribosylamino)methylideneamino]imidazole-4-carboxamide in the cytosol. phosphoribosyl-AMP cyclohydrolase (EC 3.5.4.19), encoded by TY03_RS17680 and TY03_RS17680.
- 1-(5-Phosphoribosyl)-5-[(5-phosphoribosylamino)methylideneamino]imidazole-4-carboxamide <-> 5-[(5-phospho-1-deoxyribulos-1-ylamino)methylideneamino]-1-(5-phosphoribosyl)imidazole-4-carboxamide in the cytosol. 1-(5-phosphoribosyl)-5-[(5-phosphoribosylamino)methylideneamino)imidazole-4-carboxamide isomerase (EC 5.3.1.16), encoded by TY03_RS17670.
- L-glutamine + 5-[(5-phospho-1-deoxyribulos-1-ylamino)methylideneamino]-1-(5-phosphoribosyl)imidazole-4-carboxamide -> 5-Amino-1-(5-Phospho-D-ribosyl)imidazole-4-carboxamide + D-erythro-1-(Imidazol-4-yl)glycerol 3-phosphate + L-glutamate + proton in the cytosol. Imidazole-glycerol-3-phosphate synthase (EC 2.4.2.-), encoded by TY03_RS17675 and TY03_RS17665.
- D-erythro-1-(Imidazol-4-yl)glycerol 3-phosphate -> Water + 3-(Imidazol-4-yl)-2-oxopropyl phosphate in the cytosol. imidazoleglycerol-phosphate dehydratase (EC 4.2.1.19), encoded by TY03_RS05400.
- 2-Oxoglutarate + L-Histidinol phosphate <-> L-glutamate + 3-(Imidazol-4-yl)-2-oxopropyl phosphate in the cytosol. Histidinol-phosphate aminotransferase (EC 2.6.1.9), encoded by unknown gene and TY03_RS05405.
- Water + L-Histidinol phosphate -> L-Histidinol + hydrogenphosphate in the cytosol. histidinol-phosphatase (EC 3.1.3.15), encoded by TY03_RS05400.
- L-Histidinol + Nicotinamide adenine dinucleotide <-> proton + L-Histidinal + Nicotinamide adenine dinucleotide - reduced in the cytosol. L-histidinol:NAD+ oxidoreductase, encoded by TY03_RS05410.
- Water + L-Histidinal + Nicotinamide adenine dinucleotide -> 2 proton + L-histidine + Nicotinamide adenine dinucleotide - reduced in the cytosol. L-histidinal:NAD+ oxidoreductase, encoded by TY03_RS05410.
- L-histidine -> Ammonium + Urocanate in the cytosol. Histidase (EC 4.3.1.3), encoded by TY03_RS20430 or TY03_RS02105.
- Water + Urocanate -> 4-Imidazolone-5-propanoate in the cytosol. Urocanase (EC 4.2.1.49), encoded by TY03_RS02085.
- 4-Imidazolone-5-propanoate + Water -> N-Formimidoyl-L-glutamate + proton in the cytosol. Imidazolonepropionase (EC 3.5.2.7), encoded by TY03_RS02095.
- Water + Indole-3-acetamide -> indole-3-acetate + Ammonium in the cytosol. iad[c] amidohydrolase (EC 3.5.1.4), encoded by TY03_RS09455.

Genes: TY03_RS05415, TY03_RS20430, TY03_RS02105, TY03_RS05410, TY03_RS05400, TY03_RS05405, TY03_RS17675, TY03_RS17665, TY03_RS09455, TY03_RS02095, TY03_RS17680, TY03_RS17670, TY03_RS02085